Tryptophan metabolism - Mycolicibacterium arabiense
KEGG pathway marz00380
Organism: Mycolicibacterium arabiense (Prokaryotes > Bacteria > Actinomycetota > Mycolicibacterium)
Projected from a reference pathway through KEGG orthologs, so not all of it need apply to this organism.
Class: Metabolism > Amino acid metabolism

[Reactions]
- 2-Amino-3-carboxymuconate semialdehyde => 2-Aminomuconate semialdehyde. 2-Amino-3-carboxymuconate semialdehyde <=> 2-Aminomuconate semialdehyde + CO2 (R04323, EC 4.1.1.45). Catalysed by aminocarboxymuconate-semialdehyde decarboxylase: MARA_10680.
- 3-Hydroxyanthranilate => Cinnavalininate. 2 3-Hydroxyanthranilate + 4 Oxygen <=> Cinnavalininate + 2 Superoxide + 2 Hydrogen peroxide + 2 H+ (R02670, EC 1.11.1.21, 1.11.1.6). Catalysed by catalase: katA_1 (MARA_39930), MARA_41640, katA_2 (MARA_45850); catalase-peroxidase: katG2 (MARA_42670).
- Indole-3-acetaldehyde => Indole-3-acetate. Indole-3-acetaldehyde + NAD+ + H2O <=> Indole-3-acetate + NADH + H+ (R02678, EC 1.2.1.3). Catalysed by aldehyde dehydrogenase (NAD+): MARA_18150, MARA_24950, MARA_29110, MARA_35660, MARA_37320, MARA_49310, MARA_58330.
- (Indol-3-yl)acetamide => Indole-3-acetate. (Indol-3-yl)acetamide + H2O <=> Indole-3-acetate + Ammonia (R03096, EC 3.5.1.4). Catalysed by amidase: amiE (MARA_02400), MARA_08570, MARA_18290, MARA_38700, MARA_40290, MARA_40320, MARA_41170, MARA_60570.
- 3-Indoleacetonitrile => Indole-3-acetate. 3-Indoleacetonitrile + 2 H2O <=> Indole-3-acetate + Ammonia (R03093, EC 3.5.5.1). Catalysed by nitrilase: MARA_23190.
- 3-Indoleacetonitrile => (Indol-3-yl)acetamide. (Indol-3-yl)acetamide <=> 3-Indoleacetonitrile + H2O (R04020, EC 4.2.1.84). Catalysed by nitrile hydratase subunit alpha: nthA (MARA_21480); nitrile hydratase subunit beta: MARA_21470.
- 3-Hydroxykynurenamine => 4,8-Dihydroxyquinoline. 3-Hydroxykynurenamine + Oxygen <=> 4,8-Dihydroxyquinoline + Ammonia + Hydrogen peroxide (R04907, EC 1.4.3.4). Catalysed by monoamine oxidase: MARA_23050, MARA_45220.
- 2-Oxoadipate => Glutaryl-CoA. 2-Oxoadipate + CoA + NAD+ <=> Glutaryl-CoA + CO2 + NADH + H+ (R01933, EC 1.2.1.-). Catalysed by dihydrolipoyl dehydrogenase: lpdA (MARA_31710).
- Glutaryl-CoA => Crotonoyl-CoA. Glutaryl-CoA + Electron-transferring flavoprotein <=> Crotonoyl-CoA + Reduced electron-transferring flavoprotein + CO2 (R02488, EC 1.3.8.6). Catalysed by glutaryl-CoA dehydrogenase: MARA_16680, MARA_54030.
- Crotonoyl-CoA => (S)-3-Hydroxybutanoyl-CoA. (S)-3-Hydroxybutanoyl-CoA <=> Crotonoyl-CoA + H2O (R03026, EC 4.2.1.17). Catalysed by enoyl-CoA hydratase: MARA_13340, MARA_19960, MARA_53920, MARA_58900; 3-hydroxyacyl-CoA dehydrogenase / enoyl-CoA hydratase / 3-hydroxybutyryl-CoA epimerase: MARA_50150.
- (S)-3-Hydroxybutanoyl-CoA => Acetoacetyl-CoA. (S)-3-Hydroxybutanoyl-CoA + NAD+ <=> Acetoacetyl-CoA + NADH + H+ (R01975, EC 1.1.1.35). Catalysed by 3-hydroxyacyl-CoA dehydrogenase / enoyl-CoA hydratase / 3-hydroxybutyryl-CoA epimerase: MARA_50150.
- Acetoacetyl-CoA => Acetyl-CoA. 2 Acetyl-CoA <=> CoA + Acetoacetyl-CoA (R00238, EC 2.3.1.9). Catalysed by acetyl-CoA C-acetyltransferase: MARA_09680, MARA_20810, MARA_20850, MARA_29820, MARA_35380, MARA_48610, MARA_50140, MARA_51110, MARA_51730, MARA_53960, MARA_57030.
- 5-Hydroxykynurenamine => 4,6-Dihydroxyquinoline. 5-Hydroxykynurenamine + H2O + Oxygen <=> 4,6-Dihydroxyquinoline + Ammonia + Hydrogen peroxide + H2O (R04908, EC 1.4.3.4). Catalysed by monoamine oxidase: MARA_23050, MARA_45220.
- Serotonin => 5-Hydroxyindoleacetaldehyde. Serotonin + H2O + Oxygen <=> 5-Hydroxyindoleacetaldehyde + Ammonia + Hydrogen peroxide (R02908, EC 1.4.3.4). Catalysed by monoamine oxidase: MARA_23050, MARA_45220.
- 5-Hydroxyindoleacetaldehyde => 5-Hydroxyindoleacetate. 5-Hydroxyindoleacetaldehyde + NAD+ + H2O <=> 5-Hydroxyindoleacetate + H+ + NADH (R04903, EC 1.2.1.3). Catalysed by aldehyde dehydrogenase (NAD+): MARA_18150, MARA_24950, MARA_29110, MARA_35660, MARA_37320, MARA_49310, MARA_58330.
- Tryptamine => Indole-3-acetaldehyde. Tryptamine + H2O + Oxygen <=> Indole-3-acetaldehyde + Ammonia + Hydrogen peroxide (R02173, EC 1.4.3.4). Catalysed by monoamine oxidase: MARA_23050, MARA_45220.
